Organism: Haloterrigena turkmenica DSM 5511, genome GCF_000025325.1 (Euryarchaeota); 11 of 12 orthologous groups of one pathway present.

- ArgA, N-acetylglutamate synthase (COG1246; EC 2.3.1.1): HTUR_RS01085 (WP_012941451.1, 147 aa), HTUR_RS09820 (WP_012943167.1, 200 aa), HTUR_RS22260 (WP_081443520.1, 78 aa)
  L-glutamate + acetyl-CoA = N-acetyl-L-glutamate + CoA + H(+)
- ArgB, N-acetylglutamate kinase (COG0548; EC 2.7.2.8): HTUR_RS01600 (WP_012941552.1, 285 aa)
  N-acetyl-L-glutamate + ATP = N-acetyl-L-glutamyl 5-phosphate + ADP
- ArgC, N-acetyl-gamma-glutamylphosphate reductase (COG0002; EC 1.2.1.38): HTUR_RS01605 (WP_012941553.1, 358 aa)
  N-acetyl-L-glutamate 5-semialdehyde + phosphate + NADP(+) = N-acetyl-L-glutamyl 5-phosphate + NADPH + H(+)
- ArgD, Acetylornithine aminotransferase (COG0160; EC 2.6.1.11): HTUR_RS01040 (WP_012941442.1, 457 aa), HTUR_RS05310 (WP_012942273.1, 439 aa), HTUR_RS08290 (WP_012942871.1, 451 aa), HTUR_RS14465 (WP_012944064.1, 460 aa), HTUR_RS14495 (WP_012944069.1, 454 aa), HTUR_RS19950 (WP_012945139.1, 446 aa)
  N(2)-acetyl-L-ornithine + 2-oxoglutarate = N-acetyl-L-glutamate 5-semialdehyde + L-glutamate
- ArgD, Acetylornithine aminotransferase (COG4992; EC 2.6.1.11;EC 2.6.1.17): HTUR_RS01595 (WP_012941551.1, 382 aa)
  N(2)-acetyl-L-ornithine + 2-oxoglutarate = N-acetyl-L-glutamate 5-semialdehyde + L-glutamate; N-succinyl-(2S,6S)-2,6-diaminopimelate + 2-oxoglutarate = (S)-2-succinylamino-6-oxoheptanedioate + L-glutamate
- ArgE, Acetylornithine deacetylase (COG0624; EC 3.5.1.16): HTUR_RS01590 (WP_012941550.1, 356 aa), HTUR_RS03935 (WP_012942002.1, 381 aa), HTUR_RS17290 (WP_012944632.1, 377 aa), HTUR_RS19435 (WP_049941951.1, 410 aa)
  N(2)-acetyl-L-ornithine + H2O = L-ornithine + acetate
- CarA, Carbamoylphosphate synthase small subunit (COG0505; EC 6.3.5.5): HTUR_RS03885 (WP_012941992.1, 358 aa)
  hydrogencarbonate + L-glutamine + 2 ATP + H2O = carbamoyl phosphate + L-glutamate + 2 ADP + phosphate + 2 H(+)
- CarB, Carbamoylphosphate synthase large subunit (COG0458; EC 6.3.5.5): HTUR_RS16235 (WP_012944417.1, 1074 aa)
  hydrogencarbonate + L-glutamine + 2 ATP + H2O = carbamoyl phosphate + L-glutamate + 2 ADP + phosphate + 2 H(+)
- ArgF, Ornithine carbamoyltransferase (COG0078; EC 2.1.3.3): HTUR_RS01585 (WP_012941549.1, 309 aa)
  carbamoyl phosphate + L-ornithine = L-citrulline + phosphate + H(+)
- ArgG, Argininosuccinate synthase (COG0137; EC 6.3.4.5): HTUR_RS01625 (WP_012941556.1, 429 aa)
  L-citrulline + L-aspartate + ATP = 2-(N(omega)-L-arginino)succinate + AMP + diphosphate + H(+)
- ArgH, Argininosuccinate lyase (COG0165; EC 4.3.2.1): HTUR_RS01620 (WP_012941555.1, 554 aa)
  2-(N(omega)-L-arginino)succinate = fumarate + L-arginine
Not found in this genome: ArgJ (COG1364)

Pathway or system: Arginine biosynthesis.
